EMBL GEMs Hyphomonas adhaerens MHS 3: Tyrosine metabolism
Organism: Hyphomonas adhaerens MHS 3
5 reactions and 5 genes.
The model file names no subsystems; reactions are grouped by the subsystem or pathway that their identifiers have in BiGG, VMH, KEGG or MetaCyc, so a group may be only a fragment of its pathway.

- 3-(4-Hydroxyphenyl)pyruvate + O2 -> CO2 + Homogentisate in the cytosol. 4 Hydroxyphenylpyruvateoxygen oxidoreductase (EC 1.13.11.27), encoded by WP_035568663.1.
- O2 + Homogentisate -> H+ + 4 Maleylacetoacetate in the cytosol. Homogentisateoxygen 1 2 oxidoreductase  decyclizing (EC 1.13.11.5), no gene assigned.
- 4 Maleylacetoacetate -> 4 Fumarylacetoacetate in the cytosol. Maleylacetoacetate isomerase (EC 5.2.1.2), encoded by WP_035572871.1.
- H2O + 4 Fumarylacetoacetate -> Acetoacetate + Fumarate + H+ in the cytosol. Fumarylacetoacetase (EC 3.7.1.2), no gene assigned.
- 2-Hydroxyhepta-2-4-dienedioate <-> 2-Oxohept-3-ene-1,7-dioate in the cytosol. 2-hydroxyhepta-2,4-diene-1,7-dioate isomerase, encoded by WP_035572070.1 or WP_035573473.1 or WP_035573977.1.

Genes: WP_035568663.1, WP_035572070.1, WP_035573473.1, WP_035573977.1, WP_035572871.1